Isopentenyl diphosphate biosynthesis via mevalonate pathway in Enterococcus italicus DSM 15952

Class: Isoprenoid biosynthesis. Proteins placed by automatic annotation (unreviewed entries).

Other members. Genes: mvk (HMPREF9088_2111, E6LIC1), HMPREF9088_2113 (E6LIC3)
